Photobacterium_phosphoreum_S39_bc34__testmultiplegenomes.RAST.fbamodel (TheMEMOLab/SalmonMicrobialGenomeAtlas_SMGA): Porphyrin and chlorophyll metabolism
Organism: Photobacterium phosphoreum
24 reactions and 19 genes.
The model file names no subsystems; reactions are grouped by the subsystem or pathway that their identifiers have in BiGG, VMH, KEGG or MetaCyc, so a group may be only a fragment of its pathway.

1. Uroporphyrinogen I carboxy-lyase (rxn03384_c0), EC 4.1.1.37
   4 H+ + UroporphyrinogenI => 4 CO2 + CoproporphyrinogenI  (cytosol_0)
   Genes: Photobacterium_phosphoreum_S39_bc34__testmultiplegenomes.RAST.CDS.1678

2. ATP:cob(I)yrinic acid-a,c-diamide Cobeta-adenosyltransferase (rxn03535_c0), EC 2.5.1.17
   ATP + H+ + Cob(I)yrinate diamide => Triphosphate + Adenosyl cobyrinate diamide  (cytosol_0)
   Genes: Photobacterium_phosphoreum_S39_bc34__testmultiplegenomes.RAST.CDS.1844 or Photobacterium_phosphoreum_S39_bc34__testmultiplegenomes.RAST.CDS.2823

3. adenosylcobyric acid synthase (glutamine-hydrolysing) (rxn03540_c0), EC 6.3.5.10
   4 H2O + 4 ATP + 4 L-Glutamine + Adenosyl cobyrinate diamide => 4 ADP + 4 Phosphate + 4 L-Glutamate + 4 H+ + Adenosylcobyric acid  (cytosol_0)
   Genes: Photobacterium_phosphoreum_S39_bc34__testmultiplegenomes.RAST.CDS.3358 or Photobacterium_phosphoreum_S39_bc34__testmultiplegenomes.RAST.CDS.3357

4. adenosylcobyric acid:(R)-1-aminopropan-2-yl phosphate ligase (rxn04384_c0), EC 6.3.1.10
   ATP + (R)-1-Aminopropan-2-yl phosphate + Adenosylcobyric acid => ADP + Phosphate + H+ + Adenosyl cobinamide phosphate  (cytosol_0)
   Genes: Photobacterium_phosphoreum_S39_bc34__testmultiplegenomes.RAST.CDS.1429

5. Adenosyl cobinamide phosphate guanyltransferase (rxn03537_c0), EC 2.7.7.62
   Adenosyl cobinamide phosphate + GTP => Adenosylcobinamide-GDP + H+ + PPi  (cytosol_0)
   Genes: unknown gene

6. Adenosylcobalamin 5'-phosphate synthase (rxn03538_c0), EC 2.7.8.26
   alpha-Ribazole + Adenosylcobinamide-GDP => Calomide + GMP + H+  (cytosol_0)
   Genes: unknown gene

7. adenosylcobyric acid:(R)-1-aminopropan-2-ol ligase (ADP-forming) (rxn05054_c0), EC 6.3.1.10
   ATP + 1-Aminopropan-2-ol + Adenosylcobyric acid => ADP + Phosphate + H+ + Adenosyl cobinamide  (cytosol_0)
   Genes: Photobacterium_phosphoreum_S39_bc34__testmultiplegenomes.RAST.CDS.1429

8. Adenosyl cobinamide kinase (rxn03536_c0), EC 2.7.1.156
   ATP + Adenosyl cobinamide => ADP + H+ + Adenosyl cobinamide phosphate  (cytosol_0)
   Genes: Photobacterium_phosphoreum_S39_bc34__testmultiplegenomes.RAST.CDS.762

9. rxn04413 (rxn04413_c0), EC 2.7.1.156
   GTP + Adenosyl cobinamide => GDP + H+ + Adenosyl cobinamide phosphate  (cytosol_0)
   Genes: Photobacterium_phosphoreum_S39_bc34__testmultiplegenomes.RAST.CDS.762

10. 5 aminolevulinate hydro lyase adding 5 aminolevulinate and cyclizing porphobilinogen forming (rxn00029_c0), EC 4.2.1.24
   2 5-Aminolevulinate => 2 H2O + H+ + Porphobilinogen  (cytosol_0)
   Genes: Photobacterium_phosphoreum_S39_bc34__testmultiplegenomes.RAST.CDS.3991 or Photobacterium_phosphoreum_S39_bc34__testmultiplegenomes.RAST.CDS.1768

11. porphobilinogen 4 2 carboxyethyl 3 carboxymethylpyrrol 2 ylmethyltransferase hydrolysing (rxn00060_c0), EC 2.5.1.61, 4.3.1.8
   H2O + 4 Porphobilinogen => 4 NH3 + Hydroxymethylbilane  (cytosol_0)
   Genes: Photobacterium_phosphoreum_S39_bc34__testmultiplegenomes.RAST.CDS.1760

12. Hydroxymethylbilane hydro-lyase(cyclizing) (rxn02264_c0), EC 4.2.1.75
   Hydroxymethylbilane <=> H2O + UroporphyrinogenIII  (cytosol_0)
   Genes: Photobacterium_phosphoreum_S39_bc34__testmultiplegenomes.RAST.CDS.1761

13. Uroporphyrinogen-III carboxy-lyase (rxn02288_c0), EC 4.1.1.37
   4 H+ + UroporphyrinogenIII => 4 CO2 + CoproporphyrinogenIII  (cytosol_0)
   Genes: Photobacterium_phosphoreum_S39_bc34__testmultiplegenomes.RAST.CDS.1678

14. coproporphyrinogen III S adenosyl L methionine oxidoreductasedecarboxylating (rxn04704_c0), EC 1.3.98.3, 1.3.99.22
   2 S-Adenosyl-L-methionine + CoproporphyrinogenIII => 2 CO2 + 2 L-Methionine + ProtoporphyrinogenIX + 2 5'-Deoxyadenosine  (cytosol_0)
   Genes: Photobacterium_phosphoreum_S39_bc34__testmultiplegenomes.RAST.CDS.1734

15. Coproporphyrinogen:oxygen oxidoreductase(decarboxylating) (rxn02303_c0), EC 1.3.3.3
   O2 + 2 H+ + CoproporphyrinogenIII => 2 H2O + 2 CO2 + ProtoporphyrinogenIX  (cytosol_0)
   Genes: Photobacterium_phosphoreum_S39_bc34__testmultiplegenomes.RAST.CDS.1794

16. S-Adenosyl-L-methionine:uroporphyrin-III C-methyltransferase (rxn02774_c0), EC 1.3.1.76
   NAD + Precorrin 2 <=> NADH + 2 H+ + Sirohydrochlorin  (cytosol_0)
   Genes: Photobacterium_phosphoreum_S39_bc34__testmultiplegenomes.RAST.CDS.1574 or Photobacterium_phosphoreum_S39_bc34__testmultiplegenomes.RAST.CDS.3535

17. S-Adenosyl-L-methionine:uroporphyrin-III C-methyltransferase (rxn02056_c0), EC 4.99.1.4
   2 H+ + Siroheme <=> Sirohydrochlorin + Fe2+  (cytosol_0)
   Genes: Photobacterium_phosphoreum_S39_bc34__testmultiplegenomes.RAST.CDS.3535 or Photobacterium_phosphoreum_S39_bc34__testmultiplegenomes.RAST.CDS.1574

18. protoheme ferro lyase protoporphyrin forming (rxn00224_c0), EC 4.99.1.1
   Protoporphyrin + Fe2+ <=> Heme + 2 H+  (cytosol_0)
   Genes: Photobacterium_phosphoreum_S39_bc34__testmultiplegenomes.RAST.CDS.978

19. protoheme IX farnesyltransferase (rxn05120_c0), EC 2.5.1.-
   H2O + Heme + Farnesyldiphosphate => PPi + H+ + hemeO  (cytosol_0)
   Genes: Photobacterium_phosphoreum_S39_bc34__testmultiplegenomes.RAST.CDS.3753 or Photobacterium_phosphoreum_S39_bc34__testmultiplegenomes.RAST.CDS.1964

20. (S)-4-Amino-5-oxopentanoate 4,5-aminomutase (rxn01629_c0), EC 5.4.3.8
   5-Aminolevulinate <=> L-Glutamate1-semialdehyde  (cytosol_0)
   Genes: Photobacterium_phosphoreum_S39_bc34__testmultiplegenomes.RAST.CDS.1436

21. ATP:cobinamide Cobeta-adenosyltransferase (rxn05029_c0), EC 2.5.1.17
   ATP + H+ + Cobinamide => Triphosphate + Adenosyl cobinamide  (cytosol_0)
   Genes: Photobacterium_phosphoreum_S39_bc34__testmultiplegenomes.RAST.CDS.1844 or Photobacterium_phosphoreum_S39_bc34__testmultiplegenomes.RAST.CDS.2823

22. ATP:cob(I)alamin Co-beta-adenosyltransferase (rxn01084_c0), EC 2.5.1.17
   ATP + Cbl => Calomide + Triphosphate  (cytosol_0)
   Genes: Photobacterium_phosphoreum_S39_bc34__testmultiplegenomes.RAST.CDS.1844 or Photobacterium_phosphoreum_S39_bc34__testmultiplegenomes.RAST.CDS.2823

23. Nicotinate nucleotide dimethylbenzimidazole phospho D ribosyltransferase (rxn02897_c0), EC 2.4.2.21
   Nicotinate ribonucleotide + Dimethylbenzimidazole => Niacin + H+ + alpha-Ribazole 5'-phosphate  (cytosol_0)
   Genes: unknown gene

24. alpha-ribazole 5-phosphate phosphatase (rxn03150_c0), EC 3.1.3.73
   H2O + alpha-Ribazole 5'-phosphate => Phosphate + alpha-Ribazole  (cytosol_0)
   Genes: unknown gene